Menaquinone biosynthesis in Candidatus Ishikawaella capsulata Mpkobe

Genome GCF_000828515.1 (Gammaproteobacteria); 2 of 12 orthologous groups present.

- MenH, 2-succinyl-6-hydroxy-2,4-cyclohexadiene-1-carboxylate synthase (COG0596; EC 4.2.99.20): ICMP_RS00570 (WP_041068766.1, 255 aa), ICMP_RS02045 (WP_041069429.1, 276 aa)
  5-enolpyruvoyl-6-hydroxy-2-succinyl-cyclohex-3-ene-1-carboxylate = (1R,6R)-6-hydroxy-2-succinyl-cyclohexa-2,4-diene-1-carboxylate + pyruvate
- MtnN, Futalosine hydrolase (COG0775; EC 3.2.2.26): ICMP_RS01030 (WP_041068965.1, 238 aa)
  futalosine + H2O = dehypoxanthine futalosine + hypoxanthine
Not found in this genome: MenF (COG1169), MenD (COG1165), MenC (COG1441), MenE/FadK (COG0318), MenB (COG0447), FadM (COG0824), MenA (COG1575), MqnA (COG1427), Add (COG1816), MqnD (COG2107)
